A KEGG organism pathway
Organism: Octadecabacter sp. SW4 (Prokaryotes > Bacteria > Alphaproteobacteria > Octadecabacter)
Derived from the reference map by orthology, which does not show that the pathway is active here.

Genes:
mfd (FTO60_07445): transcription-repair coupling factor [K03723; EC 5.6.2.4]
uvrA (FTO60_08645): excinuclease ABC subunit UvrA [K03701]
uvrB (FTO60_03480): excinuclease ABC subunit UvrB [K03702]
FTO60_05195: AAA family ATPase [K03657; EC 5.6.2.4]
polA (FTO60_02565): DNA polymerase I [K02335; EC 2.7.7.7]
ligA (FTO60_07330): NAD-dependent DNA ligase LigA [K01972; EC 6.5.1.2]

This pathway is Nucleotide excision repair - Octadecabacter sp. SW4.
KEGG pathway oct03420
Class: Genetic Information Processing > Replication and repair

Nucleotide excision repair (NER) is a mechanism to recognize and repair bulky DNA damage caused by compounds, environmental carcinogens, and exposure to UV-light. In humans hereditary defects in the NER pathway are linked to at least three diseases: xeroderma pigmentosum (XP), Cockayne syndrome (CS), and trichothiodystrophy (TTD). The repair of damaged DNA involves at least 30 polypeptides within two different sub-pathways of NER known as transcription-coupled repair (TCR-NER) and global genome repair (GGR-NER). TCR refers to the expedited repair of lesions located in the actively transcribed strand of genes by RNA polymerase II (RNAP II). In GGR-NER the first step of damage recognition involves XPC-hHR23B complex together with XPE complex (in prokaryotes, uvrAB complex). The following steps of GGR-NER and TCR-NER are similar.
